Isoquinoline alkaloid biosynthesis in Micromonospora sp. (strain L5)
Subsystem of Path2Models BMID000000140699, a genome-scale metabolic model of Micromonospora sp. (strain L5). It holds 3 reactions and 5 genes.
The model assigns no subsystems; reactions are grouped by the KEGG pathway of their KEGG reaction, so a group may be only a fragment of its pathway. Arrows are two-way because the pipeline did not curate directions.

1. 4-(2-Aminoethyl)-1,2-benzenediol:oxygen oxidoreductase(deaminating)(flavin-containing), EC 1.4.3.21, 1.4.3.4, 1.4.3.6, 1.4.9.2
   H2O + dopamine + dioxygen <-> 3,4-dihydroxyphenylacetaldehyde + NH4(+) + hydrogen peroxide  (intracellular)
   Genes: ML5_4821 or ML5_5868

2. L-Tyrosine:oxygen oxidoreductase (deaminating), EC 1.4.3.2
   H(+) + H2O + dioxygen + L-tyrosine zwitterion <-> H(+) + NH4(+) + 3-(4-hydroxyphenyl)pyruvate + hydrogen peroxide  (intracellular)
   Genes: ML5_2673 or ML5_3335 or ML5_3849

3. L-tyrosine:2-oxoglutarate aminotransferase, EC 2.6.1.1, 2.6.1.5, 2.6.1.57, 2.6.1.9
   2-oxoglutarate + L-tyrosine zwitterion <-> 3-(4-hydroxyphenyl)pyruvate + L-glutamate  (intracellular)
   Genes: ML5_2673 or ML5_3335 or ML5_3849